# Protein export - Haliotis asinina (tropical abalone)
KEGG pathway hasi03060
Organism: Haliotis asinina (tropical abalone) (Eukaryotes > Animals > other Protostomes > Mollusks)
The steps and any description are KEGG's general ones. This genome's genes are matched to them by orthology.
Only part of this genome's gene assignments is listed here.
Class: Genetic Information Processing > Folding, sorting and degradation

The protein export is the active transport of proteins from the cytoplasm to the exterior of the cell, or to the periplasmic compartment in Gram-negative bacteria. The sec dependent pathway is the general protein export system that transports newly synthesized proteins into or across the cell membrane. The translocation channel is formed from a conserved trimeric membrane protein complex, called the Sec61/SecY complex. The twin-arginine translocation (Tat) pathway is another protein transport system that transports folded proteins in bacteria, archaea, and chloroplasts. Many Tat systems comprise three functionally different membrane proteins, TatA, TatB, and TatC, but TatA and TatE seem to have overlapping functions, with TatA having by far the more important role.

## Genes
  137290969: arsenite/tail-anchored protein-transporting ATPase [K01551; EC 7.3.2.7, 7.3.-.-]
  137294555: signal recognition particle subunit SRP14 [K03104]
  137259919: signal recognition particle subunit SRP19 [K03105]
  137294953: signal recognition particle subunit SRP54 [K03106; EC 3.6.5.4]
  137283619: signal recognition particle subunit SRP68 [K03107]
  137266387: signal recognition particle subunit SRP72 [K03108]
  137294490: signal recognition particle subunit SRP9 [K03109]
  137257794: YidC/Oxa1 family membrane protein insertase [K03217]
  137298952: protein transport protein SEC61 subunit beta [K09481]
  137273168: endoplasmic reticulum chaperone BiP-like [K09490; EC 5.6.1.10]
  137273607: endoplasmic reticulum chaperone BiP-like [K09490; EC 5.6.1.10]
  137273608: heat shock 70 kDa protein C-like [K09490; EC 5.6.1.10]
  137286246: translocation protein SEC63 [K09540]
  137261198: mitochondrial inner membrane protease subunit 1 [K09647; EC 3.4.21.-]
  137295567: mitochondrial inner membrane protease subunit 2 [K09648; EC 3.4.21.-]
  137296129: protein transport protein SEC61 subunit alpha [K10956]
  137267598: signal recognition particle receptor subunit beta [K12272]
  137268390: translocation protein SEC62 [K12275]
  137268153: signal peptidase complex subunit 1 [K12946; EC 3.4.-.-]
  137281774: signal peptidase complex subunit 2 [K12947; EC 3.4.-.-]
  137274706: signal peptidase complex subunit 3 [K12948; EC 3.4.-.-]
  137291730: signal recognition particle receptor subunit alpha [K13431]
  137291864: small glutamine-rich tetratricopeptide repeat-containing protein alpha [K16365]
  137284506: Golgi to ER traffic protein 4 homolog [K23387]
  137295940: ubiquitin-like protein 4A isoform X1 [K23388]
  137257980: SRP-independent targeting protein 2 [K27164]
